# Phytohormone action > auxin > transport

Organism: Oryza brachyantha
Source: MapMan bin assignment (PLAZA 5.0)

Phytohormone action > auxin > transport > polar auxin transport (14):
OB05G34360, OB02G39190, LOC102720884, LOC102716281, LOC102720654, OB08G28120, OB06G17950, LOC102706034, OB01G37760, OB11G11950, OB01G50780, LOC102713416, LOC102703436, OB09G22230

Phytohormone action > auxin > transport > auxin efflux transporter (PILS) (6):
- LOC102703817 (protein PIN-LIKES 6-like)
- LOC102707339 (protein PIN-LIKES 3-like)
- OB09G25710
- LOC102703036 (protein PIN-LIKES 6-like)
- OB09G25720
- LOC102712836 (protein PIN-LIKES 2)

Phytohormone action > auxin > transport > auxin efflux transporter (ABCB19) (2):
- LOC102704051 (ABC transporter B family member 19-like)
- LOC102711691 (ABC transporter B family member 19)

Identifier: 11.2.4
Parent bin: Phytohormone action > auxin
Child terms with annotated genes: Phytohormone action > auxin > transport > polar auxin transport (14); Phytohormone action > auxin > transport > auxin efflux transporter (PILS) (6); Phytohormone action > auxin > transport > auxin efflux transporter (ABCB19) (2)
